# SEMA3D
Organism: Bos taurus

Receptors in cell-cell communication lists:
- NRP1: listed by ConnectomeDB2025; inferred from the human pair; PMID 15456815, 27799363
- NRP2: listed by ConnectomeDB2025; inferred from the human pair; PMID 15456815
- PLXNB3: listed by ConnectomeDB2025; inferred from the human pair; PMID 38628398
- PLXND1: listed by ConnectomeDB2025; inferred from the human pair; PMID 26243191, 27799363